One subsystem of EMBL GEMs Nocardia terpenica IFM 0406, a genome-scale metabolic model of Nocardia terpenica IFM 0406: 51 reactions and 42 genes.
The model file names no subsystems; reactions are grouped by the subsystem or pathway that their identifiers have in BiGG, VMH, KEGG or MetaCyc, so a group may be only a fragment of its pathway.

1. Acyl-CoA dehydrogenase (butanoyl-CoA), EC 1.3.99.3
   Butanoyl-CoA + FAD <=> Crotonoyl-CoA + FADH2  (cytosol)
   Genes: WP_067580716.1 or WP_067580718.1 or CRH09_RS06610 or WP_067581971.1 or WP_067584245.1 or WP_067587556.1 or WP_082870820.1

2. 3-hydroxyacyl-CoA dehydratase (3-hydroxybutanoyl-CoA), EC 4.2.1.55
   (S)-3-Hydroxybutanoyl-CoA <=> Crotonoyl-CoA + H2O  (cytosol)
   Genes: WP_067576697.1 or WP_067580579.1 or WP_067580638.1 or WP_067580663.1 or WP_067581791.1 or WP_067581980.1 or WP_067587368.1 or WP_082870495.1

3. Acyl-CoA dehydrogenase (hexanoyl-CoA), EC 1.3.99.3
   FAD + Hexanoyl-CoA (n-C6:0CoA) <=> FADH2 + Trans-Hex-2-enoyl-CoA  (cytosol)
   Genes: WP_067580716.1 or WP_067580718.1 or CRH09_RS06610 or WP_067581971.1 or WP_067584245.1 or WP_067587556.1 or WP_082870820.1

4. 3-hydroxyacyl-CoA dehydratase (3-hydroxyhexanoyl-CoA), EC 4.2.1.74
   (S)-3-Hydroxyhexanoyl-CoA <=> H2O + Trans-Hex-2-enoyl-CoA  (cytosol)
   Genes: WP_067580418.1 or WP_067580579.1 or WP_067580638.1 or WP_067580663.1 or WP_067581791.1 or WP_067581980.1 or WP_067583543.1 or WP_067587368.1 or WP_082870495.1

5. Acyl-CoA dehydrogenase (octanoyl-CoA), EC 1.3.99.3
   FAD + Octanoyl-CoA (n-C8:0CoA) <=> FADH2 + Trans-Oct-2-enoyl-CoA  (cytosol)
   Genes: WP_067580716.1 or WP_067580718.1 or CRH09_RS06610 or WP_067581971.1 or WP_067584245.1 or WP_067587556.1 or WP_082870820.1

6. 3-hydroxyacyl-CoA dehydratase (3-hydroxyoctanoyl-CoA), EC 4.2.1.74
   (S)-3-Hydroxyoctanoyl-CoA <=> H2O + Trans-Oct-2-enoyl-CoA  (cytosol)
   Genes: WP_067580418.1 or WP_067580579.1 or WP_067580638.1 or WP_067580663.1 or WP_067581791.1 or WP_067581980.1 or WP_067583543.1 or WP_067587368.1 or WP_082870495.1

7. Acyl-CoA dehydrogenase (dodecanoyl-CoA), EC 1.3.99.3
   Dodecanoyl-CoA (n-C12:0CoA) + FAD => Trans-Dodec-2-enoyl-CoA + FADH2  (cytosol)
   Genes: WP_067580716.1 or WP_067580718.1 or CRH09_RS06610 or WP_067581971.1 or WP_067584245.1 or WP_067587556.1 or WP_082870820.1

8. 3-hydroxyacyl-CoA dehydratase (3-hydroxydodecanoyl-CoA), EC 4.2.1.74
   (S)-3-Hydroxydodecanoyl-CoA <=> Trans-Dodec-2-enoyl-CoA + H2O  (cytosol)
   Genes: WP_067580579.1 or WP_067580638.1 or WP_067580663.1 or WP_067581791.1 or WP_067581980.1 or WP_067587368.1 or WP_082870495.1

9. Acyl-CoA dehydrogenase (tetradecanoyl-CoA), EC 1.3.99.3
   FAD + Tetradecanoyl-CoA (n-C14:0CoA) <=> FADH2 + Trans-Tetradec-2-enoyl-CoA  (cytosol)
   Genes: WP_067580716.1 or WP_067580718.1 or CRH09_RS06610 or WP_067581971.1 or WP_067584245.1 or WP_067587556.1 or WP_082870820.1

10. 3-cis-2-trans-enoyl-CoA isomerase, EC 5.3.3.8
   Tetradecenoyl-CoA (n-C14:1CoA) <=> Trans-Tetradec-2-enoyl-CoA  (cytosol)
   Genes: WP_067580579.1 or WP_067580638.1 or WP_067580663.1 or WP_067581791.1 or WP_067587368.1 or WP_082870495.1

11. 3-hydroxyacyl-CoA dehydratase (3-hydroxytetradecanoyl-CoA), EC 4.2.1.74
   (S)-3-Hydroxytetradecanoyl-CoA <=> H2O + Trans-Tetradec-2-enoyl-CoA  (cytosol)
   Genes: WP_067580418.1 or WP_067580579.1 or WP_067580638.1 or WP_067580663.1 or WP_067581791.1 or WP_067581980.1 or WP_067583543.1 or WP_067587368.1 or WP_082870495.1

12. Acyl-CoA dehydrogenase (octadecanoyl-CoA)
   FAD + Stearoyl-CoA (n-C18:0CoA) <=> FADH2 + Trans-Octadec-2-enoyl-CoA  (cytosol)
   Genes: WP_067580716.1 or WP_067580718.1 or CRH09_RS06610 or WP_067581971.1 or WP_067584245.1 or WP_067587556.1 or WP_082870820.1

13. 3-cis-2-trans-enoyl-CoA isomerase, EC 5.3.3.8
   Octadecenoyl-CoA (n-C18:1CoA) <=> Trans-Octadec-2-enoyl-CoA  (cytosol)
   Genes: WP_067580579.1 or WP_067580638.1 or WP_067580663.1 or WP_067581791.1 or WP_067587368.1 or WP_082870495.1

14. 3-hydroxyacyl-CoA dehydratase (3-hydroxyoctadecanoyl-CoA), EC 4.2.1.134
   (S)-3-Hydroxyoctadecanoyl-CoA <=> H2O + Trans-Octadec-2-enoyl-CoA  (cytosol)
   Genes: WP_067580579.1 or WP_067580638.1 or WP_067580663.1 or WP_067581791.1 or WP_067587368.1 or WP_082870495.1

15. 3-cis-2-trans-enoyl-CoA isomerase, EC 5.3.3.8
   Hexadecenoyl-CoA (n-C16:1CoA) <=> Trans-Hexadec-2-enoyl-CoA  (cytosol)
   Genes: WP_067580579.1 or WP_067580638.1 or WP_067580663.1 or WP_067581791.1 or WP_067587368.1 or WP_082870495.1

16. Acyl-CoA dehydrogenase (hexadecanoyl-CoA), EC 1.3.99.3
   FAD + Palmitoyl-CoA (n-C16:0CoA) <=> FADH2 + Trans-Hexadec-2-enoyl-CoA  (cytosol)
   Genes: WP_067580716.1 or WP_067580718.1 or CRH09_RS06610 or WP_067581971.1 or WP_067584245.1 or WP_067587556.1 or WP_082870820.1

17. 3-hydroxyacyl-CoA dehydratase (3-hydroxyhexadecanoyl-CoA), EC 4.2.1.74
   (S)-3-Hydroxyhexadecanoyl-CoA <=> H2O + Trans-Hexadec-2-enoyl-CoA  (cytosol)
   Genes: WP_067580418.1 or WP_067580579.1 or WP_067580638.1 or WP_067580663.1 or WP_067581791.1 or WP_067581980.1 or WP_067583543.1 or WP_067587368.1 or WP_082870495.1

18. Acetyl-CoA C-acetyltransferase, EC 2.3.1.9
   2 Acetyl-CoA <=> Acetoacetyl-CoA + CoA  (cytosol)
   Genes: WP_067576664.1 or WP_067577146.1 or WP_067579115.1 or WP_067581718.1 or CRH09_RS07180 or WP_067589079.1

19. 3-hydroxyacyl-CoA dehydrogenase (acetoacetyl-CoA), EC 1.1.1.35
   Acetoacetyl-CoA + H+ + NADH <=> (S)-3-Hydroxybutanoyl-CoA + NAD+  (cytosol)
   Genes: WP_067581791.1

20. 3-hydroxyacyl-CoA dehydrogenase (acetoacetyl-CoA), EC 1.1.1.35
   (S)-3-Hydroxybutanoyl-CoA + NAD+ => Acetoacetyl-CoA + H+ + NADH  (cytosol)
   Genes: CRH09_RS00410 or WP_067581791.1

21. 3-ketoacyl-CoA thiolase, EC 2.3.1.9
   Acetoacetyl-CoA + CoA => 2 Acetyl-CoA  (cytosol)
   Genes: WP_067576664.1 or WP_067577146.1

22. Acetyl-CoA C-acyltransferase (butanoyl-CoA) (r), EC 2.3.1.9
   Acetyl-CoA + Butanoyl-CoA <=> 3-Oxohexanoyl-CoA + CoA  (cytosol)
   Genes: WP_067576664.1 or WP_067577146.1 or WP_067579115.1

23. 3-hydroxyacyl-CoA dehydrogenase (3-oxohexanoyl-CoA), EC 1.1.1.35
   3-Oxohexanoyl-CoA + H+ + NADH <=> (S)-3-Hydroxyhexanoyl-CoA + NAD+  (cytosol)
   Genes: WP_067581791.1

24. 3-hydroxyacyl-CoA dehydrogenase (3-oxohexanoyl-CoA), EC 1.1.1.35
   (S)-3-Hydroxyhexanoyl-CoA + NAD+ => 3-Oxohexanoyl-CoA + H+ + NADH  (cytosol)
   Genes: CRH09_RS00410 or WP_067581791.1

25. Acetyl-CoA C-acyltransferase (hexanoyl-CoA) (r), EC 2.3.1.9
   Acetyl-CoA + Hexanoyl-CoA (n-C6:0CoA) <=> 3-Oxooctanoyl-CoA + CoA  (cytosol)
   Genes: WP_067576664.1 or WP_067577146.1 or WP_067579115.1

26. 3-hydroxyacyl-CoA dehydrogenase (3-oxooctanoyl-CoA), EC 1.1.1.35
   3-Oxooctanoyl-CoA + H+ + NADH <=> (S)-3-Hydroxyoctanoyl-CoA + NAD+  (cytosol)
   Genes: WP_067581791.1

27. 3-hydroxyacyl-CoA dehydrogenase (3-oxooctanoyl-CoA), EC 1.1.1.35
   (S)-3-Hydroxyoctanoyl-CoA + NAD+ => 3-Oxooctanoyl-CoA + H+ + NADH  (cytosol)
   Genes: CRH09_RS00410 or WP_067581791.1

28. Acetyl-CoA C-acyltransferase (octanoyl-CoA) (r), EC 2.3.1.9
   Acetyl-CoA + Octanoyl-CoA (n-C8:0CoA) <=> 3-Oxodecanoyl-CoA + CoA  (cytosol)
   Genes: WP_067576664.1 or WP_067577146.1 or WP_067579115.1

29. 3-hydroxyacyl-CoA dehydrogenase (3-oxodecanoyl-CoA), EC 1.1.1.35
   3-Oxodecanoyl-CoA + H+ + NADH <=> (S)-3-Hydroxydecanoyl-CoA + NAD+  (cytosol)
   Genes: WP_067581791.1

30. 3-hydroxyacyl-CoA dehydratase (3-hydroxydecanoyl-CoA), EC 4.2.1.74
   (S)-3-Hydroxydecanoyl-CoA <=> Trans-Dec-2-enoyl-CoA + H2O  (cytosol)
   Genes: WP_067580418.1 or WP_067580579.1 or WP_067580638.1 or WP_067580663.1 or WP_067581791.1 or WP_067581980.1 or WP_067583543.1 or WP_067587368.1 or WP_082870495.1

31. Acyl-CoA dehydrogenase (decanoyl-CoA), EC 1.3.99.3
   Decanoyl-CoA (n-C10:0CoA) + FAD <=> Trans-Dec-2-enoyl-CoA + FADH2  (cytosol)
   Genes: WP_067580716.1 or WP_067580718.1 or CRH09_RS06610 or WP_067581971.1 or WP_067584245.1 or WP_067587556.1 or WP_082870820.1

32. 3-hydroxyacyl-CoA dehydrogenase (3-oxodecanoyl-CoA), EC 1.1.1.35
   (S)-3-Hydroxydecanoyl-CoA + NAD+ => 3-Oxodecanoyl-CoA + H+ + NADH  (cytosol)
   Genes: CRH09_RS00410 or WP_067581791.1

33. Acetyl-CoA C-acyltransferase (dodecanoyl-CoA) (r), EC 2.3.1.9
   Acetyl-CoA + Dodecanoyl-CoA (n-C12:0CoA) <=> 3-Oxotetradecanoyl-CoA + CoA  (cytosol)
   Genes: WP_067576664.1 or WP_067577146.1 or WP_067579115.1

34. 3-hydroxyacyl-CoA dehydrogenase (3-oxotetradecanoyl-CoA), EC 1.1.1.35
   3-Oxotetradecanoyl-CoA + H+ + NADH <=> (S)-3-Hydroxytetradecanoyl-CoA + NAD+  (cytosol)
   Genes: WP_067581791.1

35. 3-hydroxyacyl-CoA dehydrogenase (3-oxotetradecanoyl-CoA), EC 1.1.1.35
   (S)-3-Hydroxytetradecanoyl-CoA + NAD+ => 3-Oxotetradecanoyl-CoA + H+ + NADH  (cytosol)
   Genes: CRH09_RS00410 or WP_067581791.1

36. Acetyl-CoA C-acyltransferase (tetradecanoyl-CoA) (r), EC 2.3.1.9
   Acetyl-CoA + Tetradecanoyl-CoA (n-C14:0CoA) <=> 3-Oxohexadecanoyl-CoA + CoA  (cytosol)
   Genes: WP_067576664.1 or WP_067577146.1 or WP_067579115.1

37. 3-hydroxyacyl-CoA dehydrogenase (3-oxohexadecanoyl-CoA), EC 1.1.1.35
   3-Oxohexadecanoyl-CoA + H+ + NADH <=> (S)-3-Hydroxyhexadecanoyl-CoA + NAD+  (cytosol)
   Genes: WP_067581791.1

38. 3-hydroxyacyl-CoA dehydrogenase (3-oxohexadecanoyl-CoA), EC 1.1.1.35
   (S)-3-Hydroxyhexadecanoyl-CoA + NAD+ => 3-Oxohexadecanoyl-CoA + H+ + NADH  (cytosol)
   Genes: CRH09_RS00410 or WP_067581791.1

39. Acetyl-CoA acyltransferase (hexadecanoyl-CoA), (r)
   3-Oxooctadecanoyl-CoA + CoA <=> Acetyl-CoA + Palmitoyl-CoA (n-C16:0CoA)  (cytosol)
   Genes: WP_067576664.1 or WP_067577146.1 or WP_067579115.1

40. Acetyl-CoA carboxylase, EC 6.4.1.2
   Acetyl-CoA + ATP + Bicarbonate => ADP + H+ + Malonyl-CoA + Phosphate  (cytosol)
   Genes: WP_067581024.1 and WP_067581838.1

41. Malonyl-CoA-ACP transacylase, EC 2.3.1.86
   Acyl carrier protein + Malonyl-CoA <=> CoA + Malonyl-[acyl-carrier protein]  (cytosol)
   Genes: WP_067592192.1 or WP_082871390.1 or (WP_067578030.1 and WP_082871390.1)

42. Beta-ketoacyl-ACP synthase, EC 2.3.1.86
   Acetyl-ACP + H+ + Malonyl-[acyl-carrier protein] => Acyl carrier protein + Acetoacetyl-ACP + CO2  (cytosol)
   Genes: WP_067579920.1 or WP_067583485.1 or WP_067588366.1 or WP_067592170.1 or WP_082870468.1 or WP_082871391.1 or (WP_067579920.1 and WP_067583485.1)

43. Acetyl-CoA ACP transacylase, EC 2.3.1.86
   Acyl carrier protein + Acetyl-CoA <=> Acetyl-ACP + CoA  (cytosol)
   Genes: WP_067579920.1 or WP_067583485.1 or WP_067588366.1 or WP_067592227.1 or WP_082870468.1 or (WP_067578315.1 and acpM)

44. Beta-ketoacyl-ACP synthase (2), EC 2.3.1.180
   Acetyl-CoA + H+ + Malonyl-[acyl-carrier protein] => Acetoacetyl-ACP + CO2 + CoA  (cytosol)
   Genes: WP_067578315.1 or WP_067583485.1 or WP_067588366.1 or WP_067592227.1 or WP_082870468.1 or (WP_067579920.1 and WP_067583485.1)

45. 3-hydroxy-myristoyl-ACP synthesis
   Dodecanoyl-ACP (n-C12:0ACP) + 2 H+ + Malonyl-[acyl-carrier protein] + NADPH => (R)-3-Hydroxytetradecanoyl-[acyl-carrier protein] + Acyl carrier protein + CO2 + NADP+  (cytosol)
   Genes: (WP_067578026.1 and WP_067583485.1) or (WP_067577463.1 and WP_067579920.1 and WP_067583485.1) or (WP_067578221.1 and WP_067579920.1 and WP_067583485.1) or (WP_067579920.1 and WP_067583485.1 and WP_067588372.1)

46. Malonyl-ACP decarboxylase, EC 4.1.1.87
   H+ + Malonyl-[acyl-carrier protein] => Acetyl-ACP + CO2  (cytosol)
   Genes: WP_067583485.1 or WP_067588366.1 or WP_082870468.1

47. Acetyl-CoA C-acyltransferase (decanoyl-CoA) (r), EC 2.3.1.9
   3-Oxododecanoyl-CoA + CoA => Acetyl-CoA + Decanoyl-CoA (n-C10:0CoA)  (cytosol)
   Genes: WP_067576664.1 or WP_067577146.1 or WP_067579115.1

48. 3-hydroxyacyl-CoA dehydrogenase (3-oxododecanoyl-CoA), EC 1.1.1.35
   3-Oxododecanoyl-CoA + H+ + NADH <=> (S)-3-Hydroxydodecanoyl-CoA + NAD+  (cytosol)
   Genes: WP_067581791.1

49. 3-hydroxyacyl-CoA dehydrogenase (3-oxododecanoyl-CoA), EC 1.1.1.35
   (S)-3-Hydroxydodecanoyl-CoA + NAD+ => 3-Oxododecanoyl-CoA + H+ + NADH  (cytosol)
   Genes: CRH09_RS00410 or WP_067581791.1

50. 3-hydroxyacyl-CoA dehydrogenase (3-oxooctadecanoyl-CoA), peroxisomal, EC 1.1.1.35
   3-Oxooctadecanoyl-CoA + H+ + NADH <=> (S)-3-Hydroxyoctadecanoyl-CoA + NAD+  (cytosol)
   Genes: WP_067581791.1

51. 3-hydroxyacyl-CoA dehydrogenase (3-oxooctadecanoyl-CoA), EC 1.1.1.35
   (S)-3-Hydroxyoctadecanoyl-CoA + NAD+ => 3-Oxooctadecanoyl-CoA + H+ + NADH  (cytosol)
   Genes: WP_067581791.1

Subsystem: Membrane Lipid Metabolism